Morphine addiction - Ovis canadensis (bighorn sheep)
KEGG pathway ocan05032
Organism: Ovis canadensis (bighorn sheep) (Eukaryotes > Animals > Mammals > Artiodactyla)
Genes are placed on KEGG's reference pathway by orthology. The organism may not use every step.
Only part of this genome's gene assignments is listed here.
Class: Human Diseases > Substance dependence

Morphine is an alkaloid from the plant extracts of opium poppy. Although morphine is highly effective for the treatment of pain, it is also known to be intensely addictive. We now know that the most important brain-reward circuit involves dopamine (DA) -containing neurons in the ventral tegmental area (VTA) of the midbrain and their target areas in the limbic forebrain, in particular, the nucleus accumbens (NAc) and frontal regions of cerebral cortex. Morphine can cause indirect excitation of VTA dopamine neurons by reducing inhibitory synaptic transmission mediated by GABAergic neurons. The chronic use of morphine is characterized by adaptive changes in neurons and neuronal communication; such adaptations (e.g., 'superactivation' of adenylyl cyclase) must underlie altered behaviour associated with morphine dependence and withdrawal syndrome, as well as drug-induced craving and relapse to drug use.

## Interactions and regulation (reference wiring, genes placed by orthology)
- 4-Aminobutanoate activates GABRA5 group (GABRA5, GABRA1, GABRA6, GABRA2, GABRA4, GABRA3, GABRB3, GABRB2, GABRB1, GABRG3, GABRG2, GABRG1, GABRD, GABRE, GABRQ, GABRP).
- Morphine sulfate (USP)/Morphine hydrochloride hydrate (JP19)/Morphine (BAN) activates OPRM1.
- OPRM1 activates GNAI2 group (GNAI2, GNAI3, GNAI1, GNB1, GNB2, GNB5, GNG5, GNG7, GNG10, GNG11, GNG14, GNG12, 138415196 [GNG5], 138432811 [GNG10]).
- GNAI2 group activates KCNJ3/KCNJ9/KCNJ5.
- GNAI2 group inhibits ADCY1 group (ADCY1, ADCY2, ADCY3, ADCY4, ADCY5, ADCY6, ADCY7, ADCY8, ADCY9) and CACNA1B.
- ADCY1 group activates 3',5'-Cyclic AMP.
- 3',5'-Cyclic AMP activates PRKACA/PRKACB.
- GRK5 group (GRK5, GRK6, GRK4, 138434697 [GRK4_5_6]) activates OPRM1 by phosphorylation.
- OPRM1 activates GNAS/138417600 [GNAS].
- GNAI2 group activates ADCY1 group.
- PRKACA/PRKACB activates GNAI2 group by phosphorylation.
- GNAS/138417600 [GNAS] activates ADCY1 group.
- Dopamine activates DRD1.
- DRD1 activates GNAS/138417600 [GNAS].
- ARRB1/ARRB2 binds OPRM1.
- PRKCA/PRKCB/PRKCG activates ADCY1 group.
- PRKCA/PRKCB/PRKCG activates GNAI2 group by phosphorylation.
- Adenosine activates ADORA1.

## Genes
- PRKCA (138414601): classical protein kinase C alpha type [K02677; EC 2.7.11.13]
- DRD1 (138444270): dopamine receptor D1 [K04144]
- OPRM1 (138445009): mu-type opioid receptor [K04215]
- ADORA1 (138416302): adenosine receptor A1 [K04265]
- PRKACA (138440826): protein kinase A [K04345; EC 2.7.11.11]
- PRKACB (138443585): protein kinase A [K04345; EC 2.7.11.11]
- GNG14 (138440881): guanine nucleotide-binding protein G(I)/G(S)/G(O) subunit gamma-12 [K04347]
- GNG12 (138442650): guanine nucleotide-binding protein G(I)/G(S)/G(O) subunit gamma-12 [K04347]
- ARRB1 (138420051): beta-arrestin [K04439]
- ARRB2 (138447418): beta-arrestin [K04439]
- GNB1 (138416534): guanine nucleotide-binding protein G(I)/G(S)/G(T) subunit beta-1 [K04536]
- GNB2 (138429017): guanine nucleotide-binding protein G(I)/G(S)/G(T) subunit beta-2 [K04537]
- GNB5 (138443678): guanine nucleotide-binding protein subunit beta-5 [K04539]
- 138415196: guanine nucleotide-binding protein G(I)/G(S)/G(O) subunit gamma-5 [K04542]
- GNG5 (138443653): guanine nucleotide-binding protein G(I)/G(S)/G(O) subunit gamma-5 [K04542]
- GNG7 (138441107): guanine nucleotide-binding protein G(I)/G(S)/G(O) subunit gamma-7 [K04543]
- 138432811: guanine nucleotide-binding protein G(I)/G(S)/G(O) subunit gamma-10 [K04545]
- GNG10 (138433215): guanine nucleotide-binding protein G(I)/G(S)/G(O) subunit gamma-10 [K04545]
- GNG11 (138438761): guanine nucleotide-binding protein G(I)/G(S)/G(O) subunit gamma-11 [K04546]
- GNAI2 (138424379): guanine nucleotide-binding protein G(i) subunit alpha [K04630]
- GNAI3 (138432154): guanine nucleotide-binding protein G(i) subunit alpha [K04630]
- GNAI1 (138439242): guanine nucleotide-binding protein G(i) subunit alpha [K04630]
- GNAS (138417599): guanine nucleotide-binding protein G(s) subunit alpha [K04632]
- 138417600: guanine nucleotide-binding protein G(s) subunit alpha [K04632]
- CACNA1B (138435249): voltage-dependent calcium channel N type alpha-1B [K04849]
- KCNJ3 (138432808): potassium inwardly-rectifying channel subfamily J member 3 [K04997]
- KCNJ5 (138426434): potassium inwardly-rectifying channel subfamily J member 5 [K04999]
- KCNJ9 (138416428): potassium inwardly-rectifying channel subfamily J member 9 [K05002]
- GABRA5 (138423331): gamma-aminobutyric acid receptor subunit alpha [K05175]
- GABRA1 (138441489): gamma-aminobutyric acid receptor subunit alpha [K05175]
- GABRA6 (138441855): gamma-aminobutyric acid receptor subunit alpha [K05175]
- GABRA2 (138442128): gamma-aminobutyric acid receptor subunit alpha [K05175]
- GABRA4 (138442903): gamma-aminobutyric acid receptor subunit alpha [K05175]
- GABRA3 (138930393): gamma-aminobutyric acid receptor subunit alpha [K05175]
- GABRB3 (138423329): gamma-aminobutyric acid receptor subunit beta [K05181]
- GABRB2 (138441488): gamma-aminobutyric acid receptor subunit beta [K05181]
- GABRB1 (138442130): gamma-aminobutyric acid receptor subunit beta [K05181]
- GABRD (138415903): gamma-aminobutyric acid receptor subunit delta [K05184]
- GABRE (138930395): gamma-aminobutyric acid receptor subunit epsilon [K05185]
- GABRG3 (138423330): gamma-aminobutyric acid receptor subunit gamma [K05186]
- GABRG2 (138441490): gamma-aminobutyric acid receptor subunit gamma [K05186]
- GABRG1 (138442127): gamma-aminobutyric acid receptor subunit gamma [K05186]
- GABRP (138422032): gamma-aminobutyric acid receptor subunit pi [K05189]
- GABRQ (138929979): gamma-aminobutyric acid receptor subunit theta [K05192]
- ADCY1 (138438866): adenylate cyclase 1 [K08041; EC 4.6.1.1]
- ADCY2 (138421786): adenylate cyclase 2 [K08042; EC 4.6.1.1]
- ADCY3 (138436714): adenylate cyclase 3 [K08043; EC 4.6.1.1]
- ADCY4 (138443374): adenylate cyclase 4 [K08044; EC 4.6.1.1]
- ADCY5 (138421320): adenylate cyclase 5 [K08045; EC 4.6.1.1]
- ADCY6 (138435803): adenylate cyclase 6 [K08046; EC 4.6.1.1]
- ADCY7 (138418442): adenylate cyclase 7 [K08047; EC 4.6.1.1]
- ADCY8 (138446174): adenylate cyclase 8 [K08048; EC 4.6.1.1]
- ADCY9 (138429305): adenylate cyclase 9 [K08049; EC 4.6.1.1]
- GRK5 (138427613): G protein-coupled receptor kinase [K08291; EC 2.7.11.16]
- 138434697: G protein-coupled receptor kinase [K08291; EC 2.7.11.16]
- GRK6 (138441188): G protein-coupled receptor kinase [K08291; EC 2.7.11.16]
- GRK4 (138442778): G protein-coupled receptor kinase [K08291; EC 2.7.11.16]
- PDE4D (138421973): cAMP-specific phosphodiesterase 4 [K13293; EC 3.1.4.53]
- PDE4C (138440099): cAMP-specific phosphodiesterase 4 [K13293; EC 3.1.4.53]
- PDE4A (138440928): cAMP-specific phosphodiesterase 4 [K13293; EC 3.1.4.53]
- PDE4B (138442488): cAMP-specific phosphodiesterase 4 [K13293; EC 3.1.4.53]
- PDE11A (138433827): dual 3',5'-cyclic-AMP and -GMP phosphodiesterase 11 [K13298; EC 3.1.4.17, 3.1.4.35]
- PDE1A (138433800): calcium/calmodulin-dependent 3',5'-cyclic nucleotide phosphodiesterase [K13755; EC 3.1.4.17]
- PDE1B (138435713): calcium/calmodulin-dependent 3',5'-cyclic nucleotide phosphodiesterase [K13755; EC 3.1.4.17]
- PDE1C (138439364): calcium/calmodulin-dependent 3',5'-cyclic nucleotide phosphodiesterase [K13755; EC 3.1.4.17]
- SLC32A1 (138417917): solute carrier family 32 (vesicular inhibitory amino acid transporter) [K15015]
- PDE2A (138420013): cGMP-dependent 3',5'-cyclic phosphodiesterase [K18283; EC 3.1.4.17]
- PDE7B (138444879): high affinity cAMP-specific 3',5'-cyclic phosphodiesterase 7 [K18436; EC 3.1.4.53]
- PDE7A (138445795): high affinity cAMP-specific 3',5'-cyclic phosphodiesterase 7 [K18436; EC 3.1.4.53]
- PDE8A (138423939): high affinity cAMP-specific and IBMX-insensitive 3',5'-cyclic phosphodiesterase 8 [K18437; EC 3.1.4.53]
- PDE8B (138443286): high affinity cAMP-specific and IBMX-insensitive 3',5'-cyclic phosphodiesterase 8 [K18437; EC 3.1.4.53]
- PDE10A (138445398): cAMP and cAMP-inhibited cGMP 3',5'-cyclic phosphodiesterase 10 [K18438; EC 3.1.4.17, 3.1.4.35]
- PRKCB (138429162): classical protein kinase C beta type [K19662; EC 2.7.11.13]
- PRKCG (138418278): classical protein kinase C gamma type [K19663; EC 2.7.11.13]
